Fatty acid biosynthesis in Nocardia cyriacigeorgica GUH-2

Class: Lipid metabolism. Proteins placed by automatic annotation (unreviewed entries).

Member: beta-ketoacyl-[acyl-carrier-protein] synthase III (EC 2.3.1.180). Genes: fabH (NOCYR_5108, H6R534), fabH (NOCYR_1634, H6RA18)
  malonyl-[ACP] + acetyl-CoA + H(+) = 3-oxobutanoyl-[ACP] + CO2 + CoA [RHEA:12080]
Other members. Genes: acpP (NOCYR_1671, H6RA55)
